Phosphatidylethanolamine biosynthesis in Pseudomonas guineae

Class: Phospholipid metabolism. Proteins placed by automatic annotation (unreviewed entries).

Sub-pathway: phosphatidylethanolamine from CDP-diacylglycerol
Step 2 of 2: phosphatidylserine decarboxylase (EC 4.1.1.65). Genes: psd (SAMN05216206_1015, A0A1I3EKS9)
  a 1,2-diacyl-sn-glycero-3-phospho-L-serine + H(+) = a 1,2-diacyl-sn-glycero-3-phosphoethanolamine + CO2 [RHEA:20828]
